Carbohydrate-active enzymes of one genome, by CAZy family (locus or protein name [GenBank protein]).
Glycoside Hydrolases (GH) in 41 proteins; GlycosylTransferases (GT) in 52 proteins; Carbohydrate Esterases (CE) in 5 proteins; Carbohydrate-Binding Modules (CBM) in 4 proteins

GH1 (2): RE0346_22760 [BCN78616.1]; RE0346_28020 [BCN79142.1]
GH3 (2): RE0346_42250 [BCN80565.1]; RE0346_11690 [BCN77509.1]
GH5 (4): RE0346_14900 [BCN77830.1]; RE0346_39450 [BCN80285.1]; RE0346_11980 (fragment) [BCN77538.1]; RE0346_11970 (fragment) [BCN77537.1]
GH13 (3): RE0346_28620 (TreY) [BCN79202.1]; RE0346_25770 (GlgE) [BCN78917.1]; RE0346_31330 [BCN79473.1]
GH15 (2): RE0346_30710 [BCN79411.1]; RE0346_07090 [BCN77049.1]
GH19 (1): RE0346_20570 [BCN78397.1]
GH23 (2): RE0346_48850 [BCN81225.1]; RE0346_49120 [BCN81252.1]
GH25 (1): RE0346_48130 [BCN81153.1]
GH26 (1): RE0346_06210 [BCN76961.1]
GH43 (1): RE0346_14530 [BCN77793.1]
GH57 (1): RE0346_32880 [BCN79628.1]
GH63 (1): RE0346_48140 [BCN81154.1]
GH65 (3): RE0346_19630 [BCN78303.1]; RE0346_26160 [BCN78956.1]; RE0346_21680 [BCN78508.1]
GH76 (1): RE0346_40980 [BCN80438.1]
GH183 (3): RE0346_48430 [BCN81183.1]; RE0346_42080 [BCN80548.1]; RE0346_31660 [BCN79506.1]
GHnc (9): RE0346_33720 [BCN79712.1]; RE0346_14080 [BCN77748.1]; RE0346_13860 [BCN77726.1]; RE0346_15710 [BCN77911.1]; RE0346_13290 [BCN77669.1]; RE0346_39020 [BCN80242.1]; RE0346_48070 [BCN81147.1]; RE0346_15160 [BCN77856.1]; RE0346_26440 [BCN78984.1]
GHnc+CBM50 (1): RE0346_23470 [BCN78687.1]
GT1 (1): RE0346_23780 [BCN78718.1]
GT2 (15): RE0346_01930 (Glft2) [BCN76533.1]; RE0346_02410 [BCN76581.1]; RE0346_27280 [BCN79068.1]; RE0346_08420 [BCN77182.1]; RE0346_02460 (Glft1) [BCN76586.1]; RE0346_02440 [BCN76584.1]; RE0346_46990 [BCN81039.1]; RE0346_37300 [BCN80070.1]; RE0346_34890 [BCN79829.1]; RE0346_29170 [BCN79257.1]; RE0346_27230 [BCN79063.1]; RE0346_03040 [BCN76644.1]; RE0346_06230 [BCN76963.1]; RE0346_10500 [BCN77390.1]; RE0346_48080 [BCN81148.1]
GT4 (9): RE0346_39040 (MshA) [BCN80244.1]; RE0346_32890 [BCN79629.1]; RE0346_22690 [BCN78609.1]; RE0346_15630 [BCN77903.1]; RE0346_29370 (PimB) [BCN79277.1]; RE0346_27250 [BCN79065.1]; RE0346_41830 [BCN80523.1]; RE0346_42340 [BCN80574.1]; RE0346_28110 [BCN79151.1]
GT9 (1): RE0346_27290 [BCN79069.1]
GT20 (2): RE0346_10550 (Otsa_2) [BCN77395.1]; RE0346_08140 (Otsa_1) [BCN77154.1]
GT28 (1): RE0346_29000 (MurG) [BCN79240.1]
GT35 (1): RE0346_25750 [BCN78915.1]
GT39 (1): RE0346_13200 [BCN77660.1]
GT51 (4): RE0346_47910 (Pona1_2) [BCN81131.1]; RE0346_05160 [BCN76856.1]; RE0346_47650 (Pona1_1) [BCN81105.1]; RE0346_47960 (Pona1_3) [BCN81136.1]
GT53 (3): RE0346_02070 [BCN76547.1]; RE0346_18580 [BCN78198.1]; RE0346_02060 [BCN76546.1]
GT81 (1): RE0346_15580 (GpgS) [BCN77898.1]
GT85 (1): RE0346_02180 [BCN76558.1]
GT87 (3): RE0346_29270 [BCN79267.1]; RE0346_15250 (PimE) (fragment) [BCN77865.1]; RE0346_40310 [BCN80371.1]
GT89 (1): RE0346_01960 [BCN76536.1]
GT94 (1): RE0346_41850 (GumI) [BCN80525.1]
GT119 (4): RE0346_03590 [BCN76699.1]; RE0346_29010 (FtsW) [BCN79241.1]; RE0346_00250 [BCN76365.1]; RE0346_12230 [BCN77563.1]
GTnc (3): RE0346_27240 [BCN79064.1]; RE0346_41860 (fragment) [BCN80526.1]; RE0346_21720 [BCN78512.1]
CE1 (3): RE0346_09900 [BCN77330.1]; RE0346_01970 [BCN76537.1]; RE0346_22640 [BCN78604.1]
CE14 (2): RE0346_14120 (McA) [BCN77752.1]; RE0346_15310 (MshB) [BCN77871.1]
CBM48+GH13 (3): RE0346_28640 (TreZ) [BCN79204.1]; RE0346_25780 (GlgB) [BCN78918.1]; RE0346_28610 [BCN79201.1]

This is Prescottella equi JID03-46.